Organism: Erigeron canadensis
Source: MapMan bin assignment (PLAZA 5.0)

Genes assigned to this bin (2):
- ECA247G0242
- ECA236G3288

MapMan bin: Photosynthesis > photophosphorylation > photosystem I > PS-I complex > component PsaL
Identifier: 1.1.4.2.12
Parent bin: Photosynthesis > photophosphorylation > photosystem I > PS-I complex
